Organism: Musa acuminata
Source: MapMan bin assignment (PLAZA 5.0)

MnmA pathway (1):
Ma01_g16280

GTPase (1):
Ma07_g17160

MapMan bin: RNA processing > organelle machinery > RNA modification > tRNA modification
Identifier: 16.11.3.1
Parent bin: RNA processing > organelle machinery > RNA modification
Child terms with annotated genes: RNA processing > organelle machinery > RNA modification > tRNA modification > MnmA pathway (1); RNA processing > organelle machinery > RNA modification > tRNA modification > GTPase (TrmE) (1)
